GMP biosynthesis in Micromonospora zingiberis

Class: Purine metabolism. Proteins placed by automatic annotation (unreviewed entries).

Sub-pathway: GMP from XMP (L-Gln route)
Step 1 of 1: GMP synthase (glutamine-hydrolyzing) (EC 6.3.5.2). Genes: guaA (E0H26_11300, A0A4R0GM40)
  XMP + L-glutamine + ATP + H2O = GMP + L-glutamate + AMP + diphosphate + 2 H(+) [RHEA:11680]
